Organism: Oryza meridionalis

Inferred computationally, by protein orthology, from the curated rice pathway; names of forms and residue numbers follow that pathway's proteins.

Steps in order:

Step 1. Conversion of allantoin to allantoate
Inputs: H2O + allantoin [endoplasmic reticulum lumen]
Outputs: allantoate [endoplasmic reticulum lumen]
Catalysed by: OMERI04G25280 [endoplasmic reticulum lumen], allantoinase activity (EC 3.5.2.5)
Where:
  allantoate = allantoic acid
Next: step 2

Step 2. Conversion of allantoate to ureidoglycine
Inputs: H2O + allantoate [endoplasmic reticulum lumen]
Outputs: S-ureidoglycine [endoplasmic reticulum lumen] + CO2 [endoplasmic reticulum lumen] + NH4+ [endoplasmic reticulum lumen]
Catalysed by: OMERI06G23890 [endoplasmic reticulum lumen], allantoate deiminase activity (EC 3.5.3.9)
Where:
  S-ureidoglycine = (S)-2-ureidoglycine zwitterion
Next: step 3

Step 3. Conversion of ureidoglycine to ureidoglycolate
Inputs: S-ureidoglycine [endoplasmic reticulum lumen] + H2O
Outputs: S-(-)-Ureidoglycolate [endoplasmic reticulum lumen] + NH4+ [endoplasmic reticulum lumen]
Catalysed by: OMERI07G11650 [endoplasmic reticulum lumen], ureidoglycine aminohydrolase activity (EC 3.5.3.26)
Where:
  S-(-)-Ureidoglycolate = (-)-ureidoglycolic acid
Next: step 4

Step 4. Conversion of ureidoglycolate to glyoxylate
Inputs: H2O + S-(-)-Ureidoglycolate [endoplasmic reticulum lumen]
Outputs: glyoxylate [endoplasmic reticulum lumen] + CO2 [endoplasmic reticulum lumen] + NH4+ [endoplasmic reticulum lumen]
Catalysed by: OMERI12G12490 [endoplasmic reticulum lumen], ureidoglycolate hydrolase activity (EC 3.5.1.116)
Where:
  glyoxylate = glyoxylic acid
Next: step 5

Step 5. Conversion of glyoxylate to 2-hydroxy-3-oxopropanoic acid
Inputs: glyoxylate
Outputs: 2-hydroxy-3-oxopropanoic acid + CO2
Takes place in: plastid stroma
Catalysed by: OMERI01G03860, tartronate-semialdehyde synthase activity (EC 4.1.1.47)

Members (5): OMERI01G03860, OMERI04G25280, OMERI06G23890, OMERI07G11650, OMERI12G12490

Name of the pathway: Allantoin degradation
Plant Reactome R-OME-1119502; GO: allantoin catabolic process (GO:0000256)

Part of: Amine and polyamine biosynthesis